L-lysine biosynthesis via DAP pathway in Pseudomonas oryzae

Class: Amino-acid biosynthesis. Proteins placed by automatic annotation (unreviewed entries).

Sub-pathway: (S)-tetrahydrodipicolinate from L-aspartate
Step 1 of 4: aspartate kinase (EC 2.7.2.4). Genes: SAMN05216221_2479 (A0A1H1UKG7)
  L-aspartate + ATP = 4-phospho-L-aspartate + ADP [RHEA:23776]
Step 2 of 4: aspartate-semialdehyde dehydrogenase (EC 1.2.1.11). Genes: asd (SAMN05216221_0318, A0A1H1LY45)
  L-aspartate 4-semialdehyde + phosphate + NADP(+) = 4-phospho-L-aspartate + NADPH + H(+) [RHEA:24284]
Step 3 of 4: 4-hydroxy-tetrahydrodipicolinate synthase (EC 4.3.3.7). Genes: dapA (SAMN05216221_2513, A0A1H1UQS2)
  L-aspartate 4-semialdehyde + pyruvate = (2S,4S)-4-hydroxy-2,3,4,5-tetrahydrodipicolinate + H2O + H(+) [RHEA:34171]
Step 4 of 4: 4-hydroxy-tetrahydrodipicolinate reductase (EC 1.17.1.8). Genes: dapB (SAMN05216221_3998, A0A1H1YYR0)
  (S)-2,3,4,5-tetrahydrodipicolinate + NAD(+) + H2O = (2S,4S)-4-hydroxy-2,3,4,5-tetrahydrodipicolinate + NADH + H(+) [RHEA:35323]
  (S)-2,3,4,5-tetrahydrodipicolinate + NADP(+) + H2O = (2S,4S)-4-hydroxy-2,3,4,5-tetrahydrodipicolinate + NADPH + H(+) [RHEA:35331]

Sub-pathway: LL-2,6-diaminopimelate from (S)-tetrahydrodipicolinate (succinylase route)
Step 1 of 3: 2,3,4,5-tetrahydropyridine-2,6-dicarboxylate N-succinyltransferase (EC 2.3.1.117). Genes: dapD (SAMN05216221_2089, A0A1H1T7D4)
  (S)-2,3,4,5-tetrahydrodipicolinate + succinyl-CoA + H2O = (S)-2-succinylamino-6-oxoheptanedioate + CoA [RHEA:17325]
Step 3 of 3: succinyl-diaminopimelate desuccinylase (EC 3.5.1.18). Genes: dapE (SAMN05216221_2095, A0A1H1T8K8)
  N-succinyl-(2S,6S)-2,6-diaminopimelate + H2O = (2S,6S)-2,6-diaminopimelate + succinate [RHEA:22608]

Sub-pathway: DL-2,6-diaminopimelate from LL-2,6-diaminopimelate
Step 1 of 1: diaminopimelate epimerase (EC 5.1.1.7). Genes: dapF (SAMN05216221_3347, A0A1H1X8Q9)
  (2S,6S)-2,6-diaminopimelate = meso-2,6-diaminopimelate [RHEA:15393]

Sub-pathway: L-lysine from DL-2,6-diaminopimelate
Step 1 of 1: diaminopimelate decarboxylase (EC 4.1.1.20). Genes: lysA (SAMN05216221_3346, A0A1H1XAG3)
  meso-2,6-diaminopimelate + H(+) = L-lysine + CO2 [RHEA:15101]
